AMP biosynthesis via de novo pathway in Theobroma cacao

Class: Purine metabolism. Proteins placed by automatic annotation (unreviewed entries).

Sub-pathway: AMP from IMP
Step 1 of 2: adenylosuccinate synthase (EC 6.3.4.4). Genes: PURA (TCM_024758, A0A061F482)
  IMP + L-aspartate + GTP = N(6)-(1,2-dicarboxyethyl)-AMP + GDP + phosphate + 2 H(+) [RHEA:15753]
Step 2 of 2: adenylosuccinate lyase (EC 4.3.2.2). Genes: TCM_042608 (A0A061FMJ1)
  N(6)-(1,2-dicarboxyethyl)-AMP = fumarate + AMP [RHEA:16853]
  (2S)-2-[5-amino-1-(5-phospho-beta-D-ribosyl)imidazole-4-carboxamido]succinate = 5-amino-1-(5-phospho-beta-D-ribosyl)imidazole-4-carboxamide + fumarate [RHEA:23920]
